Clusters of the STRING functional association network
Organism: Candidatus Nitrosopelagicus brevis

Mixed, incl. Periplasmic space, and Oxidoreductase complex: T478_RS02620, T478_RS02805, T478_RS02810, T478_0573, T478_RS07800, T478_0575, T478_RS02830
Mixed, incl. Sulfur metabolism, and tRNA thio-modification: T478_RS00110, cysC, T478_RS00115, T478_RS00120, T478_RS00125, T478_RS00130, T478_RS00205, T478_RS00210, T478_RS00215, T478_RS00220, T478_RS00225, sat, T478_RS00235, T478_RS02695, T478_RS02710, T478_RS02715, T478_RS02725, thi4, T478_RS02735, T478_RS02740, T478_RS02745, T478_RS05920, T478_RS06740
Mixed, incl. Sulfur metabolism, and Thiamine metabolic process: cysC, T478_RS00205, T478_RS00210, T478_RS00215, T478_RS00220, T478_RS00225, sat, T478_RS00235, T478_RS02725, thi4, T478_RS02735, T478_RS02740, T478_RS02745, T478_RS05920, T478_RS06740
Sulfur metabolism, and Thiamine biosynthesis: cysC, T478_RS00225, sat, T478_RS02725, thi4, T478_RS02735, T478_RS02740, T478_RS02745, T478_RS05920, T478_RS06740
Sulfate assimilation, and Heme binding: cysC, T478_RS00225, sat, T478_RS02735, T478_RS05920
Mixed, incl. tRNA U4 sulfurtransferase, and Antibiotic biosynthetic process: T478_RS00205, T478_RS00210, T478_RS00215, T478_RS00220, T478_RS00235
Mixed, incl. Polyol catabolic process, and Vesicle membrane: T478_RS00110, T478_RS00115, T478_RS00120, T478_RS00125, T478_RS00130
Mostly uncharacterized, incl. One carbon pool by folate, and Acetyltransferase (GNAT) domain: T478_RS00135, T478_RS00280, T478_RS00285, T478_RS00845, T478_RS00850, T478_RS00910, T478_RS00915, T478_RS00920, T478_RS00925, T478_RS01675, T478_RS01680, T478_RS04300, T478_RS04530, T478_RS04535, folD, T478_RS04545, T478_RS04700, T478_0956, T478_RS04705, T478_RS04710, T478_RS04715, T478_RS04720, T478_RS05915, T478_RS05925, dmpI, T478_RS06650, T478_RS06655, T478_RS06905, T478_RS07200, T478_RS07205
Mixed, incl. One carbon pool by folate, and Acetyltransferase (GNAT) domain: T478_RS00135, T478_RS00845, T478_RS00850, T478_RS00910, T478_RS00915, T478_RS00920, T478_RS00925, T478_RS01675, T478_RS01680, T478_RS04530, T478_RS04535, folD, T478_RS04545, T478_RS04700, T478_0956, T478_RS04705, T478_RS04710, T478_RS04715, T478_RS04720, T478_RS05915, T478_RS05925, dmpI, T478_RS06650, T478_RS06655, T478_RS06905
Mixed, incl. Ferritin-like, and Aquaporin-like: T478_RS00135, T478_RS00845, T478_RS00850, T478_RS01675, T478_RS01680, T478_RS04700, T478_0956, T478_RS04705, T478_RS04710, T478_RS04715, T478_RS04720, T478_RS05915, T478_RS05925
Mixed, incl. Cell wall biogenesis, and SGNH hydrolase superfamily: T478_RS00135, T478_RS00845, T478_RS00850, T478_RS01675, T478_RS01680
Mixed, incl. Aquaporin-like, and Response of Mtb to phagocytosis: T478_0956, T478_RS04705, T478_RS04710, T478_RS04715, T478_RS04720
Structural molecule activity: T478_RS01975, rplX, T478_RS05010, rpl31e, T478_RS05285, T478_RS05525, rpl19e, rpl12p, rpl24e, rpl44e
One carbon pool by folate, and Acetyltransferase (GNAT) domain: T478_RS00910, T478_RS00915, T478_RS00920, T478_RS00925, T478_RS04530, T478_RS04535, folD, T478_RS04545
Large ribosomal subunit rRNA binding, and Linker histone H1/H5: rplX, rpl31e, rpl19e, rpl24e, rpl44e
Mixed, incl. Cell surface, and D-Glutamine and D-glutamate metabolism: T478_RS00280, T478_RS00285, T478_RS04300, T478_RS07200, T478_RS07205
Mixed, incl. Folate biosynthesis, and PEFG-CTERM domain: T478_RS00180, nnrE, T478_RS01335, T478_RS01340, T478_RS01360, T478_RS07320, T478_RS01370, T478_RS04125, T478_RS04130, nnrD, T478_RS04140, queE, T478_RS04150
Mixed, incl. Potassium, and Peptidase M20: nnrE, T478_RS04125, T478_RS04130, nnrD, T478_RS04140, T478_RS04150
Mixed, incl. TPR repeat, and ABC transporters: T478_RS01155, T478_RS01165, T478_RS01170, T478_RS01175, T478_RS01180, T478_RS01185, T478_RS01190, T478_RS01195, T478_RS01240, T478_RS01250, T478_RS02750, T478_RS02755, T478_RS02775, T478_RS02780, T478_RS02785, T478_RS02790, T478_RS02795, T478_RS02880, T478_RS02885, T478_RS02890, T478_RS02895, T478_RS02905, T478_0591, T478_RS03000, T478_RS03005, T478_RS03010, T478_RS03220, T478_RS03225, T478_RS03705, T478_RS03710, T478_RS03715, T478_RS03720, T478_RS03735, T478_RS03740, T478_RS04170, T478_RS04305, T478_RS06170, T478_RS07410
Mixed, incl. TPR repeat, and Metal dependent phosphohydrolases with conserved HD motif.: T478_RS01240, T478_RS01250, T478_RS02750, T478_RS02755, T478_RS02880, T478_RS02885, T478_RS02890, T478_RS02895, T478_RS02905, T478_0591, T478_RS03000, T478_RS03005, T478_RS03010, T478_RS03220, T478_RS03225, T478_RS03705, T478_RS03710, T478_RS03715, T478_RS03720, T478_RS03735, T478_RS03740, T478_RS04170, T478_RS04305, T478_RS06170, T478_RS07410
Mixed, incl. TPR repeat, and Biotin metabolism: T478_RS02750, T478_RS02755, T478_RS02880, T478_RS02885, T478_RS02890, T478_RS02895, T478_RS02905, T478_0591, T478_RS03000, T478_RS03005, T478_RS03010, T478_RS03220, T478_RS03225, T478_RS04170, T478_RS04305, T478_RS06170, T478_RS07410
Tetratricopeptide repeats, and Metal dependent phosphohydrolases with conserved HD motif.: T478_RS02750, T478_RS02755, T478_RS03000, T478_RS03005, T478_RS03010, T478_RS03220, T478_RS03225, T478_RS04170, T478_RS04305, T478_RS06170, T478_RS07410
Tetratricopeptide repeats: T478_RS03010, T478_RS04170, T478_RS04305, T478_RS06170, T478_RS07410
Mixed, incl. Tetratricopeptide repeat, and Biotin metabolism: T478_RS02880, T478_RS02885, T478_RS02890, T478_RS02895, T478_RS02905, T478_0591
Mixed, incl. Deoxyribonucleoside monophosphate metabolic process, and Tetratricopeptide repeat 1: T478_RS03710, T478_RS03715, T478_RS03720, T478_RS03735, T478_RS03740
Mixed, incl. Ribosomal protein L18e/L15P, and Ribosomal protein L23/L15e core domain superfamily: T478_RS01975, T478_RS05010, T478_RS05285, T478_RS05525, rpl12p
Mixed, incl. ABC transporters, and DTXR-type HTH domain: T478_RS01155, T478_RS01165, T478_RS01170, T478_RS01175, T478_RS01180, T478_RS01185, T478_RS01190, T478_RS01195, T478_RS02775, T478_RS02780, T478_RS02785, T478_RS02790, T478_RS02795
ABC transporters, and Tetratricopeptide repeat 1: T478_RS01170, T478_RS01175, T478_RS01180, T478_RS01185, T478_RS01190
Mixed, incl. DTXR-type HTH domain, and Metallopeptidase, catalytic domain superfamily: T478_RS02775, T478_RS02780, T478_RS02785, T478_RS02790, T478_RS02795
Mixed, incl. Alcohol dehydrogenase, zinc-type, conserved site, and Succinyl-CoA ligase like flavodoxin domain: T478_RS01910, T478_RS02550, T478_RS07710, T478_RS02555, lsrF, T478_RS04390, T478_RS04400, T478_RS04485, T478_RS05190, abfD, T478_RS06130, rnhA, T478_RS06140, T478_RS06145, T478_RS06245
Naphthalene degradation, and Iron-containing alcohol dehydrogenase: T478_RS01910, T478_RS02550, T478_RS07710, T478_RS02555, T478_RS04485
Mixed, incl. Succinyl-CoA ligase like flavodoxin domain, and RNA-DNA hybrid ribonuclease activity: T478_RS05190, abfD, T478_RS06130, rnhA, T478_RS06140, T478_RS06145
Mixed, incl. PhoU-like domain superfamily, and Anion transport: twy1, T478_RS01115, T478_RS01120, T478_RS01525, T478_RS01545, T478_RS01550, T478_RS01555, T478_RS04680, T478_RS04685, T478_RS04690, T478_RS07650, T478_RS04695
PhoU-like domain superfamily, and Anion transport: T478_RS04680, T478_RS04685, T478_RS04690, T478_RS07650, T478_RS04695
Mixed, incl. Quorum sensing, and ABC transporter-like, ATP-binding domain: T478_RS00495, T478_RS00500, T478_RS00770, T478_RS01305, T478_RS01310, larB, larC, larE, T478_RS02135, T478_RS02140, T478_RS02145, T478_RS02150, T478_RS02155, T478_RS03210, T478_RS03215, T478_RS04350, T478_RS04785, T478_RS04835, T478_RS04840, T478_RS05570, T478_RS05580, T478_RS05665, T478_RS05860
Mixed, incl. Quorum sensing, and PurE domain: T478_RS01305, T478_RS01310, larB, larC, larE, T478_RS03210, T478_RS03215, T478_RS04350, T478_RS04785, T478_RS04835, T478_RS04840, T478_RS05570, T478_RS05580, T478_RS05665
Amide transport, and MetI-like superfamily: T478_RS03210, T478_RS03215, T478_RS04350, T478_RS04785, T478_RS04840
Mixed, incl. PurE domain, and Nickel cation binding: T478_RS01305, T478_RS01310, larB, larC, larE, T478_RS05665
ABC-2 transporter, and Glycoside transport: T478_RS00495, T478_RS00500, T478_RS02140, T478_RS02145, T478_RS05860
Mixed, incl. HTH ArsR-type DNA-binding domain, and CBS domain: T478_RS03370, T478_RS03390, T478_RS07630, T478_RS03395, T478_RS03405
